# Secondary metabolism > phenolics > flavonoid biosynthesis > anthocyanidins > dihydroflavonol 4-reductase

Organism: Chenopodium quinoa
Source: MapMan bin assignment (PLAZA 5.0)

Genes assigned to this bin (3):
- AUR62038036
- LOC110702165 (dihydroflavonol 4-reductase-like)
- LOC110724547 (dihydroflavonol 4-reductase-like)

Identifier: 9.2.2.10.1
Parent bin: Secondary metabolism > phenolics > flavonoid biosynthesis > anthocyanidins
